7,8-dihydroneopterin triphosphate biosynthesis in Tenacibaculum todarodis

Class: Cofactor biosynthesis. Proteins placed by automatic annotation (unreviewed entries).

Sub-pathway: 7,8-dihydroneopterin triphosphate from GTP
Step 1 of 1: GTP cyclohydrolase I (EC 3.5.4.16). Genes: folE (LPB136_02590, A0A1L3JGR2)
  GTP + H2O = 7,8-dihydroneopterin 3'-triphosphate + formate + H(+) [RHEA:17473]
